A KEGG organism pathway
Organism: Sinorhizobium medicae (Prokaryotes > Bacteria > Alphaproteobacteria > Sinorhizobium)
Projected from a reference pathway through KEGG orthologs, so not all of it need apply to this organism.

[Reactions]
epsilon-Caprolactone => 6-Hydroxyhexanoic acid. epsilon-Caprolactone + H2O <=> 6-Hydroxyhexanoic acid (R03751, EC 3.1.1.17). Catalysed by gluconolactonase: Smed_5316.
5-Carboxy-2-pentenoyl-CoA => (3S)-3-Hydroxyadipyl-CoA. 5-Carboxy-2-pentenoyl-CoA + H2O <=> (3S)-3-Hydroxyadipyl-CoA (R06942, EC 4.2.1.17). Catalysed by enoyl-CoA hydratase: Smed_3574; 3-hydroxyacyl-CoA dehydrogenase / enoyl-CoA hydratase / 3-hydroxybutyryl-CoA epimerase: Smed_0144.
(3S)-3-Hydroxyadipyl-CoA => 3-Oxoadipyl-CoA. (3S)-3-Hydroxyadipyl-CoA + NAD+ <=> 3-Oxoadipyl-CoA + NADH + H+ (R06941, EC 1.1.1.35). Catalysed by 3-hydroxyacyl-CoA dehydrogenase / enoyl-CoA hydratase / 3-hydroxybutyryl-CoA epimerase: Smed_0144.

The pathway described above: Caprolactam degradation - Sinorhizobium medicae
KEGG pathway smd00930
Class: Metabolism > Xenobiotics biodegradation and metabolism
